Coenzyme F0 biosynthesis in Geodermatophilus sabuli

Class: Cofactor biosynthesis. Proteins placed by automatic annotation (unreviewed entries).

Member: 5-amino-6-(D-ribitylamino)uracil--L-tyrosine 4-hydroxyphenyl transferase (EC 2.5.1.147); 7,8-didemethyl-8-hydroxy-5-deazariboflavin synthase (EC 4.3.1.32). Genes: SAMN06893097_101226 (A0A285E6E0), GCU56_15630 (A0A7K3W348)
  5-amino-6-(D-ribitylamino)uracil + L-tyrosine + S-adenosyl-L-methionine = 5-amino-5-(4-hydroxybenzyl)-6-(D-ribitylimino)-5,6-dihydrouracil + 2-iminoacetate + 5'-deoxyadenosine + L-methionine + H(+) [RHEA:55200]
  5-amino-5-(4-hydroxybenzyl)-6-(D-ribitylimino)-5,6-dihydrouracil + S-adenosyl-L-methionine = 7,8-didemethyl-8-hydroxy-5-deazariboflavin + 5'-deoxyadenosine + L-methionine + NH4(+) + H(+) [RHEA:55204]
